# Fcrlb
Organism: Rattus norvegicus (translated from human by orthology)
Identifier: D4A8M3

Regulation collected from pathway and interaction resources:
Creb1 (Cyclic AMP-responsive element-binding protein 1) activates Fcrlb [SPIKE; PMID 20864035]
A0A0G2JSI8 regulates transcription of Fcrlb [HTRIdb; PMID 20610535]